L-cysteine biosynthesis in Candidatus Ruthia endofausta

Class: Amino-acid biosynthesis. Proteins placed by automatic annotation (unreviewed entries).

Sub-pathway: L-cysteine from L-serine
Step 2 of 2: cysteine synthase (EC 2.5.1.47). Genes: cysM (HUE58_00275, A0A6N0HMX6)
  O-acetyl-L-serine + hydrogen sulfide = L-cysteine + acetate [RHEA:14829]
